Pathway: Biosynthesis of unsaturated fatty acids - Austrofundulus limnaeus (annual killifish)
KEGG pathway alim01040
Organism: Austrofundulus limnaeus (annual killifish) (Eukaryotes > Animals > Fishes > other Teleostei)
Derived from the reference map by orthology, which does not show that the pathway is active here.
Class: Metabolism > Lipid metabolism

## beta-Oxidation, peroxisome, VLCFA (module M00861, complete in this genome)
(1) (6Z,9Z,12Z,15Z,18Z,21Z)-Tetracosahexaenoyl-CoA => (2E,6Z,9Z,12Z,15Z,18Z,21Z)-Tetracosaheptaenoyl-CoA. (6Z,9Z,12Z,15Z,18Z,21Z)-Tetracosahexaenoyl-CoA + Oxygen <=> (2E,6Z,9Z,12Z,15Z,18Z,21Z)-Tetracosaheptaenoyl-CoA + Hydrogen peroxide (R07934, EC 1.3.3.6). Catalysed by acyl-CoA oxidase: acox1 (106518764), acox3 (106535206).
(2) (2E,6Z,9Z,12Z,15Z,18Z,21Z)-Tetracosaheptaenoyl-CoA => (3R,6Z,9Z,12Z,15Z,18Z,21Z)-3-Hydroxytetracosahexaenoyl-CoA. (3R,6Z,9Z,12Z,15Z,18Z,21Z)-3-Hydroxytetracosahexaenoyl-CoA <=> (2E,6Z,9Z,12Z,15Z,18Z,21Z)-Tetracosaheptaenoyl-CoA + H2O (R07935, EC 4.2.1.119). Catalysed by (3R)-3-hydroxyacyl-CoA dehydrogenase / 3a,7a,12a-trihydroxy-5b-cholest-24-enoyl-CoA hydratase / enoyl-CoA hydratase 2: hsd17b4 (106513677).
(3) (3R,6Z,9Z,12Z,15Z,18Z,21Z)-3-Hydroxytetracosahexaenoyl-CoA => (6Z,9Z,12Z,15Z,18Z,21Z)-3-Oxotetracosahexaenoyl-CoA. (3R,6Z,9Z,12Z,15Z,18Z,21Z)-3-Hydroxytetracosahexaenoyl-CoA + NAD+ <=> (6Z,9Z,12Z,15Z,18Z,21Z)-3-Oxotetracosahexaenoyl-CoA + NADH + H+ (R07936, EC 1.1.1.-). Catalysed by (3R)-3-hydroxyacyl-CoA dehydrogenase / 3a,7a,12a-trihydroxy-5b-cholest-24-enoyl-CoA hydratase / enoyl-CoA hydratase 2: hsd17b4.
(4) (6Z,9Z,12Z,15Z,18Z,21Z)-3-Oxotetracosahexaenoyl-CoA => (4Z,7Z,10Z,13Z,16Z,19Z)-Docosahexaenoyl-CoA. (4Z,7Z,10Z,13Z,16Z,19Z)-Docosahexaenoyl-CoA + Acetyl-CoA <=> CoA + (6Z,9Z,12Z,15Z,18Z,21Z)-3-Oxotetracosahexaenoyl-CoA (R07937, EC 2.3.1.16, 2.3.1.176). Catalysed by acetyl-CoA acyltransferase 1: acaa1 (106535425); sterol carrier protein 2: scp2a (106527182).
(5) New starting compound: (6Z,9Z,12Z,15Z,18Z)-Tetracosapentaenoyl-CoA => (2E,6Z,9Z,12Z,15Z,18Z)-Tetracosahexaenoyl-CoA. (6Z,9Z,12Z,15Z,18Z)-Tetracosapentaenoyl-CoA + Oxygen <=> (2E,6Z,9Z,12Z,15Z,18Z)-Tetracosahexaenoyl-CoA + Hydrogen peroxide (R07950, EC 1.3.3.6). Catalysed by acyl-CoA oxidase: acox1, acox3.
(6) (2E,6Z,9Z,12Z,15Z,18Z)-Tetracosahexaenoyl-CoA => (3R,6Z,9Z,12Z,15Z,18Z)-3-Hydroxytetracosapentaenoyl-CoA. (3R,6Z,9Z,12Z,15Z,18Z)-3-Hydroxytetracosapentaenoyl-CoA <=> (2E,6Z,9Z,12Z,15Z,18Z)-Tetracosahexaenoyl-CoA + H2O (R07951, EC 4.2.1.119). Catalysed by (3R)-3-hydroxyacyl-CoA dehydrogenase / 3a,7a,12a-trihydroxy-5b-cholest-24-enoyl-CoA hydratase / enoyl-CoA hydratase 2: hsd17b4.
(7) (3R,6Z,9Z,12Z,15Z,18Z)-3-Hydroxytetracosapentaenoyl-CoA => (6Z,9Z,12Z,15Z,18Z)-3-Oxotetracosapentaenoyl-CoA. (3R,6Z,9Z,12Z,15Z,18Z)-3-Hydroxytetracosapentaenoyl-CoA + NAD+ <=> (6Z,9Z,12Z,15Z,18Z)-3-Oxotetracosapentaenoyl-CoA + NADH + H+ (R07952, EC 1.1.1.-). Catalysed by (3R)-3-hydroxyacyl-CoA dehydrogenase / 3a,7a,12a-trihydroxy-5b-cholest-24-enoyl-CoA hydratase / enoyl-CoA hydratase 2: hsd17b4.
(8) (6Z,9Z,12Z,15Z,18Z)-3-Oxotetracosapentaenoyl-CoA => (4Z,7Z,10Z,13Z,16Z)-Docosapentaenoyl-CoA. (4Z,7Z,10Z,13Z,16Z)-Docosapentaenoyl-CoA + Acetyl-CoA <=> CoA + (6Z,9Z,12Z,15Z,18Z)-3-Oxotetracosapentaenoyl-CoA (R07953, EC 2.3.1.16, 2.3.1.176). Catalysed by acetyl-CoA acyltransferase 1: acaa1; sterol carrier protein 2: scp2a.

## Further reactions
(4Z,7Z,10Z,13Z,16Z,19Z)-Docosahexaenoyl-CoA => (4Z,7Z,10Z,13Z,16Z,19Z)-Docosahexaenoic acid. (4Z,7Z,10Z,13Z,16Z,19Z)-Docosahexaenoyl-CoA + H2O <=> CoA + (4Z,7Z,10Z,13Z,16Z,19Z)-Docosahexaenoic acid (R08180, EC 3.1.2.2). Catalysed by acyl-coenzyme A thioesterase 1/2/4: 106510967, 106512283, 106513288, 106520810, acot20 (106522429), 106530977, 106533662, 106534191, 106536908, 106537315.
Palmitoyl-CoA => Hexadecanoic acid. Palmitoyl-CoA + H2O <=> CoA + Hexadecanoic acid (R01274, EC 3.1.2.2). Catalysed by acyl-coenzyme A thioesterase 1/2/4: 106510967, 106512283, 106513288, 106520810, acot20, 106530977, 106533662, 106534191, 106536908, 106537315; acyl-coenzyme A thioesterase 7: acot7 (106513033).
Palmitoyl-CoA => 3-Oxostearoyl-CoA + CO2 + CoA. Malonyl-CoA + Palmitoyl-CoA <=> 3-Oxostearoyl-CoA + CoA + CO2 (R07758, EC 2.3.1.199). Catalysed by elongation of very long chain fatty acids protein 6: elovl6 (106513244), 106536378, 106536687.
3-Oxostearoyl-CoA + NADPH + H+ => NADP+ + 3-Hydroxyoctadecanoyl-CoA. 3-Oxostearoyl-CoA + NADPH + H+ <=> 3-Hydroxyoctadecanoyl-CoA + NADP+ (R07759, EC 1.1.1.330). Catalysed by 17beta-estradiol 17-dehydrogenase / very-long-chain 3-oxoacyl-CoA reductase: hsd20b2 (106516372), hsd17b12b (106523544), hsd17b12a (106529596).
3-Hydroxyoctadecanoyl-CoA => (2E)-Octadecenoyl-CoA. 3-Hydroxyoctadecanoyl-CoA <=> (2E)-Octadecenoyl-CoA + H2O (R07760, EC 4.2.1.134). Catalysed by very-long-chain (3R)-3-hydroxyacyl-CoA dehydratase: 106514402, hacd1 (106520970), 106524716, hacd4 (106526456), hacd2 (106534812).
NADPH + H+ + (2E)-Octadecenoyl-CoA => Stearoyl-CoA. (2E)-Octadecenoyl-CoA + NADPH + H+ <=> Stearoyl-CoA + NADP+ (R07761, EC 1.3.1.93). Catalysed by very-long-chain enoyl-CoA reductase: tecra (106529633), tecrb (106530387).
Stearoyl-CoA => Oleoyl-CoA. Stearoyl-CoA + 2 Ferrocytochrome b5 + Oxygen + 2 H+ <=> Oleoyl-CoA + 2 Ferricytochrome b5 + 2 H2O (R02222, EC 1.14.19.1). Catalysed by stearoyl-CoA desaturase (Delta-9 desaturase): scdb (106515310), scd (106516573).
Oleoyl-CoA => (9Z)-Octadecenoic acid. Oleoyl-CoA + H2O <=> CoA + (9Z)-Octadecenoic acid (R08176, EC 3.1.2.2). Catalysed by acyl-coenzyme A thioesterase 1/2/4: 106510967, 106512283, 106513288, 106520810, acot20, 106530977, 106533662, 106534191, 106536908, 106537315; acyl-coenzyme A thioesterase 7: acot7.
Linoleoyl-CoA => gamma-Linolenoyl-CoA. Linoleoyl-CoA + 2 Ferrocytochrome b5 + Oxygen + 2 H+ <=> gamma-Linolenoyl-CoA + 2 Ferricytochrome b5 + 2 H2O (R03814, EC 1.14.19.3). Catalysed by acyl-CoA 6-desaturase (Delta-6 desaturase): 106521189, fads2 (106521190), 106521191.
gamma-Linolenoyl-CoA => (6Z,9Z,12Z)-Octadecatrienoic acid. gamma-Linolenoyl-CoA + H2O <=> CoA + (6Z,9Z,12Z)-Octadecatrienoic acid (R08181, EC 3.1.2.2). Catalysed by acyl-coenzyme A thioesterase 1/2/4: 106510967, 106512283, 106513288, 106520810, acot20, 106530977, 106533662, 106534191, 106536908, 106537315; acyl-coenzyme A thioesterase 7: acot7.
Linoleoyl-CoA => Linoleate. Linoleoyl-CoA + H2O <=> CoA + Linoleate (R08177, EC 3.1.2.2). Catalysed by acyl-coenzyme A thioesterase 1/2/4: 106510967, 106512283, 106513288, 106520810, acot20, 106530977, 106533662, 106534191, 106536908, 106537315; acyl-coenzyme A thioesterase 7: acot7.
(9Z,12Z,15Z)-Octadecatrienoyl-CoA => (6Z,9Z,12Z,15Z)-Octadecatetraenoyl-CoA. (9Z,12Z,15Z)-Octadecatrienoyl-CoA + 2 Ferrocytochrome b5 + Oxygen + 2 H+ <=> (6Z,9Z,12Z,15Z)-Octadecatetraenoyl-CoA + 2 Ferricytochrome b5 + 2 H2O (R07933, EC 1.14.19.3). Catalysed by acyl-CoA 6-desaturase (Delta-6 desaturase): 106521189, fads2, 106521191.
(9Z,12Z,15Z)-Octadecatrienoyl-CoA => (9Z,12Z,15Z)-Octadecatrienoic acid. (9Z,12Z,15Z)-Octadecatrienoyl-CoA + H2O <=> CoA + (9Z,12Z,15Z)-Octadecatrienoic acid (R08178, EC 3.1.2.2). Catalysed by acyl-coenzyme A thioesterase 1/2/4: 106510967, 106512283, 106513288, 106520810, acot20, 106530977, 106533662, 106534191, 106536908, 106537315; acyl-coenzyme A thioesterase 7: acot7.
Oleoyl-CoA => (6Z,9Z)-Octadecadienoyl-CoA. Oleoyl-CoA + 2 Ferrocytochrome b5 + Oxygen + 2 H+ <=> (6Z,9Z)-Octadecadienoyl-CoA + 2 Ferricytochrome b5 + 2 H2O (R12167, EC 1.14.19.3). Catalysed by acyl-CoA 6-desaturase (Delta-6 desaturase): 106521189, fads2, 106521191.
Stearoyl-CoA => Octadecanoic acid. Stearoyl-CoA + H2O <=> CoA + Octadecanoic acid (R08174, EC 3.1.2.2). Catalysed by acyl-coenzyme A thioesterase 1/2/4: 106510967, 106512283, 106513288, 106520810, acot20, 106530977, 106533662, 106534191, 106536908, 106537315; acyl-coenzyme A thioesterase 7: acot7.
Eicosanoyl-CoA => Icosanoic acid. Eicosanoyl-CoA + H2O <=> CoA + Icosanoic acid (R08175, EC 3.1.2.2). Catalysed by acyl-coenzyme A thioesterase 1/2/4: 106510967, 106512283, 106513288, 106520810, acot20, 106530977, 106533662, 106534191, 106536908, 106537315.
(9Z,12Z,15Z,18Z,21Z)-Tetracosapentaenoyl-CoA => (6Z,9Z,12Z,15Z,18Z,21Z)-Tetracosahexaenoyl-CoA. (9Z,12Z,15Z,18Z,21Z)-Tetracosapentaenoyl-CoA + 2 Ferrocytochrome b5 + Oxygen + 2 H+ <=> (6Z,9Z,12Z,15Z,18Z,21Z)-Tetracosahexaenoyl-CoA + 2 Ferricytochrome b5 + 2 H2O (R11110, EC 1.14.19.3). Catalysed by acyl-CoA 6-desaturase (Delta-6 desaturase): 106521189, fads2, 106521191.
(9Z,12Z,15Z,18Z)-Tetracosatetraenoyl-CoA => (6Z,9Z,12Z,15Z,18Z)-Tetracosapentaenoyl-CoA. (9Z,12Z,15Z,18Z)-Tetracosatetraenoyl-CoA + 2 Ferrocytochrome b5 + Oxygen + 2 H+ <=> (6Z,9Z,12Z,15Z,18Z)-Tetracosapentaenoyl-CoA + 2 Ferricytochrome b5 + 2 H2O (R11111, EC 1.14.19.3). Catalysed by acyl-CoA 6-desaturase (Delta-6 desaturase): 106521189, fads2, 106521191.
Icosenoyl-CoA => (8Z,11Z)-Icosadienoyl-CoA. Icosenoyl-CoA + 2 Ferrocytochrome b5 + Oxygen + 2 H+ <=> (8Z,11Z)-Icosadienoyl-CoA + 2 Ferricytochrome b5 + 2 H2O (R12168, EC 1.14.19.3). Catalysed by acyl-CoA 6-desaturase (Delta-6 desaturase): 106521189, fads2, 106521191.
(11Z,14Z,17Z)-Icosatrienoyl-CoA => (8Z,11Z,14Z,17Z)-Icosatetraenoyl-CoA. (11Z,14Z,17Z)-Icosatrienoyl-CoA + 2 Ferrocytochrome b5 + Oxygen + 2 H+ <=> (8Z,11Z,14Z,17Z)-Icosatetraenoyl-CoA + 2 Ferricytochrome b5 + 2 H2O (R12170, EC 1.14.19.3). Catalysed by acyl-CoA 6-desaturase (Delta-6 desaturase): 106521189, fads2, 106521191.
(5Z,8Z,11Z,14Z,17Z)-Icosapentaenoyl-CoA => (5Z,8Z,11Z,14Z,17Z)-Icosapentaenoic acid. (5Z,8Z,11Z,14Z,17Z)-Icosapentaenoyl-CoA + H2O <=> CoA + (5Z,8Z,11Z,14Z,17Z)-Icosapentaenoic acid (R08179, EC 3.1.2.2). Catalysed by acyl-coenzyme A thioesterase 1/2/4: 106510967, 106512283, 106513288, 106520810, acot20, 106530977, 106533662, 106534191, 106536908, 106537315.
(11Z,14Z)-Icosadienoyl-CoA => 8,11,14-Eicosatrienoyl-CoA. (11Z,14Z)-Icosadienoyl-CoA + 2 Ferrocytochrome b5 + Oxygen + 2 H+ <=> 8,11,14-Eicosatrienoyl-CoA + 2 Ferricytochrome b5 + 2 H2O (R12171, EC 1.14.19.3). Catalysed by acyl-CoA 6-desaturase (Delta-6 desaturase): 106521189, fads2, 106521191.
8,11,14-Eicosatrienoyl-CoA => Dihomo-gamma-linolenate. 8,11,14-Eicosatrienoyl-CoA + H2O <=> CoA + Dihomo-gamma-linolenate (R08182, EC 3.1.2.2). Catalysed by acyl-coenzyme A thioesterase 1/2/4: 106510967, 106512283, 106513288, 106520810, acot20, 106530977, 106533662, 106534191, 106536908, 106537315.
Arachidonyl-CoA => Arachidonate. Arachidonyl-CoA + H2O <=> CoA + Arachidonate (R08183, EC 3.1.2.2). Catalysed by acyl-coenzyme A thioesterase 1/2/4: 106510967, 106512283, 106513288, 106520810, acot20, 106530977, 106533662, 106534191, 106536908, 106537315.
Palmitoyl-CoA => Sapienoyl-CoA. Palmitoyl-CoA + 2 Ferrocytochrome b5 + Oxygen + 2 H+ <=> Sapienoyl-CoA + 2 Ferricytochrome b5 + 2 H2O (R12172, EC 1.14.19.3). Catalysed by acyl-CoA 6-desaturase (Delta-6 desaturase): 106521189, fads2, 106521191.
Palmitoyl-CoA => Palmitoleoyl-CoA. Palmitoyl-CoA + 2 Ferrocytochrome b5 + Oxygen + 2 H+ <=> Palmitoleoyl-CoA + 2 Ferricytochrome b5 + 2 H2O (R12173, EC 1.14.19.1). Catalysed by stearoyl-CoA desaturase (Delta-9 desaturase): scdb, scd.

## Other genes on the map
elovl5 (106523809): elongation of very long chain fatty acids protein 5 [K10244; EC 2.3.1.199]
elovl1b (106513888): elongation of very long chain fatty acids protein 1-like [K10247; EC 2.3.1.199]
elovl1a (106534581): elongation of very long chain fatty acids protein 1-like [K10247; EC 2.3.1.199]
elovl8b (106513874): elongation of very long chain fatty acids protein 4-like isoform X1 [K10249; EC 2.3.1.199]
elovl4a (106514216): elongation of very long chain fatty acids protein 4-like isoform X1 [K10249; EC 2.3.1.199]
elovl4 (106520030): elongation of very long chain fatty acids protein 4 [K10249; EC 2.3.1.199]
elovl7a (106513731): elongation of very long chain fatty acids protein 7 [K10250; EC 2.3.1.199]

## Modules complete in this genome
Fatty acid elongation in endoplasmic reticulum (M00415)
beta-Oxidation, peroxisome, VLCFA (M00861)
